Organism: Albibacterium bauzanense. Proteins placed by automatic annotation (unreviewed entries).

Sub-pathway: L-cysteine from L-serine
Step 2 of 2: cysteine synthase (EC 2.5.1.47). Genes: C8N28_1024 (A0A4R1M3A1)
  O-acetyl-L-serine + hydrogen sulfide = L-cysteine + acetate [RHEA:14829]

Not placed at a step:
Other members. Genes: C8N28_1025 (A0A4R1M7P0)

Pathway: L-cysteine biosynthesis (amino-acid biosynthesis) in Albibacterium bauzanense.
